IMP biosynthesis via de novo pathway in Thermococcus guaymasensis DSM 11113

Class: Purine metabolism. Proteins placed by automatic annotation (unreviewed entries).

Sub-pathway: N(1)-(5-phospho-D-ribosyl)glycinamide from 5-phospho-alpha-D-ribose 1-diphosphate
Step 1 of 2: amidophosphoribosyltransferase (EC 2.4.2.14). Genes: purF (X802_07080, A0A0X1KL31)
  5-phospho-beta-D-ribosylamine + L-glutamate + diphosphate = 5-phospho-alpha-D-ribose 1-diphosphate + L-glutamine + H2O [RHEA:14905]
Step 2 of 2: phosphoribosylamine--glycine ligase (EC 6.3.4.13). Genes: purD (X802_06615, A0A0X1KKS3)
  5-phospho-beta-D-ribosylamine + glycine + ATP = N(1)-(5-phospho-beta-D-ribosyl)glycinamide + ADP + phosphate + H(+) [RHEA:17453]

Sub-pathway: N(2)-formyl-N(1)-(5-phospho-D-ribosyl)glycinamide from N(1)-(5-phospho-D-ribosyl)glycinamide (formate route)
Step 1 of 1: phosphoribosylglycinamide formyltransferase 2 (EC 6.3.1.21). Genes: purT (X802_07060, A0A0X1KKZ0)
  N(1)-(5-phospho-beta-D-ribosyl)glycinamide + formate + ATP = N(2)-formyl-N(1)-(5-phospho-beta-D-ribosyl)glycinamide + ADP + phosphate + H(+) [RHEA:24829]

Sub-pathway: 5-amino-1-(5-phospho-D-ribosyl)imidazole from N(2)-formyl-N(1)-(5-phospho-D-ribosyl)glycinamide
Step 1 of 2: phosphoribosylformylglycinamidine synthase (EC 6.3.5.3). Genes: purL (X802_06585, A0A0X1KKR3), purS (X802_06595, A0A0X1KKT8)
  N(2)-formyl-N(1)-(5-phospho-beta-D-ribosyl)glycinamide + L-glutamine + ATP + H2O = 2-formamido-N(1)-(5-O-phospho-beta-D-ribosyl)acetamidine + L-glutamate + ADP + phosphate + H(+) [RHEA:17129]
Step 1 of 2: phosphoribosylformylglycinamidine synthase (EC 6.3.5.3); glutaminase (EC 3.5.1.2). Genes: purQ (X802_06590, A0A0X1KKV4)
  N(2)-formyl-N(1)-(5-phospho-beta-D-ribosyl)glycinamide + L-glutamine + ATP + H2O = 2-formamido-N(1)-(5-O-phospho-beta-D-ribosyl)acetamidine + L-glutamate + ADP + phosphate + H(+) [RHEA:17129]
  L-glutamine + H2O = L-glutamate + NH4(+) [RHEA:15889]
Step 2 of 2: phosphoribosylformylglycinamidine cyclo-ligase (EC 6.3.3.1). Genes: purM (X802_07065, A0A0X1KL04)
  2-formamido-N(1)-(5-O-phospho-beta-D-ribosyl)acetamidine + ATP = 5-amino-1-(5-phospho-beta-D-ribosyl)imidazole + ADP + phosphate + H(+) [RHEA:23032]

Sub-pathway: 5-amino-1-(5-phospho-D-ribosyl)imidazole-4-carboxylate from 5-amino-1-(5-phospho-D-ribosyl)imidazole (N5-CAIR route)
Step 2 of 2: 5-(carboxyamino)imidazole ribonucleotide mutase (EC 5.4.99.18). Genes: purE (X802_06630, A0A0X1KKR7)
  5-carboxyamino-1-(5-phospho-D-ribosyl)imidazole + H(+) = 5-amino-1-(5-phospho-D-ribosyl)imidazole-4-carboxylate [RHEA:13193]

Sub-pathway: 5-amino-1-(5-phospho-D-ribosyl)imidazole-4-carboxamide from 5-amino-1-(5-phospho-D-ribosyl)imidazole-4-carboxylate
Step 1 of 2: phosphoribosylaminoimidazolesuccinocarboxamide synthase (EC 6.3.2.6). Genes: purC (X802_07075, A0A0X1KKZ8), purC (X802_10040, A0A0X1KMF7)
  5-amino-1-(5-phospho-D-ribosyl)imidazole-4-carboxylate + L-aspartate + ATP = (2S)-2-[5-amino-1-(5-phospho-beta-D-ribosyl)imidazole-4-carboxamido]succinate + ADP + phosphate + 2 H(+) [RHEA:22628]
Step 2 of 2: adenylosuccinate lyase (EC 4.3.2.2). Genes: X802_00580 (A0A0X1KHW7)
  N(6)-(1,2-dicarboxyethyl)-AMP = fumarate + AMP [RHEA:16853]
  (2S)-2-[5-amino-1-(5-phospho-beta-D-ribosyl)imidazole-4-carboxamido]succinate = 5-amino-1-(5-phospho-beta-D-ribosyl)imidazole-4-carboxamide + fumarate [RHEA:23920]

Sub-pathway: 5-formamido-1-(5-phospho-D-ribosyl)imidazole-4-carboxamide from 5-amino-1-(5-phospho-D-ribosyl)imidazole-4-carboxamide (formate route)
Step 1 of 1: formate--phosphoribosylaminoimidazolecarboxamide ligase (EC 6.3.4.23). Genes: purP (X802_06580, A0A0X1KKR2)
  5-amino-1-(5-phospho-beta-D-ribosyl)imidazole-4-carboxamide + formate + ATP = 5-formamido-1-(5-phospho-D-ribosyl)imidazole-4-carboxamide + ADP + phosphate [RHEA:24836]

Sub-pathway: IMP from 5-formamido-1-(5-phospho-D-ribosyl)imidazole-4-carboxamide
Step 1 of 1: IMP cyclohydrolase (EC 3.5.4.10). Genes: purO (X802_10030, A0A0X1KMH7)
  IMP + H2O = 5-formamido-1-(5-phospho-D-ribosyl)imidazole-4-carboxamide [RHEA:18445]
